Pathway: Fructose and mannose metabolism - Rosistilla carotiformis
KEGG pathway rcf00051
Organism: Rosistilla carotiformis (Prokaryotes > Bacteria > Planctomycetota > Rosistilla)
The steps and any description are KEGG's general ones. This genome's genes are matched to them by orthology.
Only part of this genome's gene assignments is listed here.
Class: Metabolism > Carbohydrate metabolism

## GDP-Man biosynthesis, Fru-6P => GDP-Man (module M01000, complete in this genome)
1) D-Fructose 6-phosphate <=> D-Mannose 6-phosphate. D-Mannose 6-phosphate <=> D-Fructose 6-phosphate (R00772, EC 5.3.1.8). Catalysed by mannose-6-phosphate isomerase: gmuF (Poly24_52300).
2) D-Mannose 6-phosphate <=> D-Mannose 1-phosphate (R01818, EC 5.4.2.8). Catalysed by phosphomannomutase: glmM (Poly24_13480).
3) D-Mannose 1-phosphate => GDP-mannose. GTP + D-Mannose 1-phosphate <=> Diphosphate + GDP-mannose (R00885, EC 2.7.7.13). Catalysed by mannose-1-phosphate guanylyltransferase: manC (Poly24_11980).

## GDP-L-Fuc biosynthesis, GDP-Man => GDP-L-Fuc (module M01016, complete in this genome)
1) GDP-mannose => GDP-4-dehydro-6-deoxy-D-mannose. GDP-mannose <=> GDP-4-dehydro-6-deoxy-D-mannose + H2O (R00888, EC 4.2.1.47). Catalysed by GDPmannose 4,6-dehydratase: gmd_1 (Poly24_00570), gmd_2 (Poly24_00580), gmd_3 (Poly24_23770), gmd_4 (Poly24_25700).
2) GDP-4-dehydro-6-deoxy-D-mannose => GDP-L-fucose. GDP-L-fucose + NADP+ <=> GDP-4-dehydro-6-deoxy-D-mannose + NADPH + H+ (R05692, EC 1.1.1.271). Catalysed by GDP-L-fucose synthase: fcl (Poly24_19670).

## Further reactions
D-Fructose => D-Fructose 6-phosphate. ATP + D-Fructose <=> ADP + D-Fructose 6-phosphate (R00760, EC 2.7.1.4). Catalysed by fructokinase: kdgK_3 (Poly24_39350).
D-Fructose 6-phosphate => D-Fructose 1,6-bisphosphate. ATP + D-Fructose 6-phosphate <=> ADP + D-Fructose 1,6-bisphosphate (R00756, EC 2.7.1.11). Catalysed by 6-phosphofructokinase 1: pfp (Poly24_20540); ATP-dependent phosphofructokinase / diphosphate-dependent phosphofructokinase: pfkA (Poly24_11170), pfkA1 (Poly24_25860).
D-Fructose 6-phosphate <=> D-Fructose 1,6-bisphosphate. Diphosphate + D-Fructose 6-phosphate <=> Orthophosphate + D-Fructose 1,6-bisphosphate (R00764, EC 2.7.1.90). Catalysed by ATP-dependent phosphofructokinase / diphosphate-dependent phosphofructokinase: pfkA, pfkA1.
D-Fructose 1,6-bisphosphate <=> D-Glyceraldehyde 3-phosphate. D-Fructose 1,6-bisphosphate <=> Glycerone phosphate + D-Glyceraldehyde 3-phosphate (R01068, EC 4.1.2.13). Catalysed by fructose-bisphosphate aldolase, class II: fbaA (Poly24_20430).
D-Glyceraldehyde 3-phosphate <=> Glycerone phosphate (R01015, EC 5.3.1.1). Catalysed by triosephosphate isomerase (TIM): Poly24_21710.
D-Fructose 1-phosphate <=> Glycerone phosphate + D-Glyceraldehyde (R02568, EC 4.1.2.13). Catalysed by fructose-bisphosphate aldolase, class II: fbaA.
L-Rhamnulose => L-Rhamnulose 1-phosphate. ATP + L-Rhamnulose <=> ADP + L-Rhamnulose 1-phosphate (R03014, EC 2.7.1.5). Catalysed by rhamnulokinase: rhaB (Poly24_14600).
D-Sorbitol <=> D-Fructose. D-Sorbitol + NAD+ <=> D-Fructose + NADH + H+ (R00875, EC 1.1.1.14). Catalysed by L-iditol 2-dehydrogenase: Poly24_22160, gatD_2 (Poly24_26150), gutB (Poly24_33220).
alpha-D-Glucose <=> D-Fructose (R00878, EC 5.3.1.5). Catalysed by xylose isomerase: xylA (Poly24_03770).
L-Fuculose 1-phosphate => (S)-Lactaldehyde + Glycerone phosphate. L-Fuculose 1-phosphate <=> Glycerone phosphate + (S)-Lactaldehyde (R02262, EC 4.1.2.17). Catalysed by L-fuculose-phosphate aldolase: mtnB (Poly24_37590).
D-Allose 6-phosphate <=> D-Allulose 6-phosphate (R09030, EC 5.3.1.6). Catalysed by ribose 5-phosphate isomerase B: rpiB (Poly24_16040), ywlF (Poly24_47830).
L-Fucose => L-Fucono-1,5-lactone. L-Fucose + NAD+ <=> L-Fucono-1,5-lactone + NADH + H+ (R08926, EC 1.1.1.122). Catalysed by D-threo-aldose 1-dehydrogenase: fdh (Poly24_03220), pld1 (Poly24_44630).
L-Fucono-1,5-lactone => L-Fuconate. L-Fucono-1,5-lactone + H2O <=> L-Fuconate (R10689, EC 3.1.1.120). Catalysed by L-fucono-1,5-lactonase: Poly24_10320, Poly24_40400.
alpha-L-Fucopyranose <=> beta-L-Fucopyranose (R10764, EC 5.1.3.29). Catalysed by L-fucose mutarotase: Poly24_34960.
Mannitol <=> D-Fructose. Mannitol + NAD+ <=> D-Fructose + NADH + H+ (R00868, EC 1.1.1.67). Catalysed by mannitol 2-dehydrogenase: mtlK (Poly24_26520).

## Modules complete in this genome
GDP-L-Fuc biosynthesis, GDP-Man => GDP-L-Fuc (M01016)
GDP-Man biosynthesis, Fru-6P => GDP-Man (M01000)
